A KEGG organism pathway
Organism: Methylocystis bryophila (Prokaryotes > Bacteria > Alphaproteobacteria > Methylocystis)
The steps and any description are KEGG's general ones. This genome's genes are matched to them by orthology.

## Reactions
L-Alanine <=> D-Alanine (R00401, EC 5.1.1.1). Catalysed by alanine racemase: B1812_06180.
D-Alanine => D-Alanyl-D-alanine. ATP + 2 D-Alanine <=> ADP + Orthophosphate + D-Alanyl-D-alanine (R01150, EC 6.3.2.4). Catalysed by D-alanine-D-alanine ligase: B1812_00890.
D-Glutamine => D-Glutamate. D-Glutamine + H2O <=> D-Glutamate + Ammonia (R01579, EC 3.5.1.2). Catalysed by phosphoribosylformylglycinamidine synthase subunit PurQ / glutaminase: B1812_12015.
D-Glutamate => UDP-N-acetylmuramoyl-L-alanyl-D-glutamate. ATP + UDP-N-acetylmuramoyl-L-alanine + D-Glutamate <=> ADP + Orthophosphate + UDP-N-acetylmuramoyl-L-alanyl-D-glutamate (R02783, EC 6.3.2.9). Catalysed by UDP-N-acetylmuramoylalanine--D-glutamate ligase: B1812_11710.
N-Acetyl-D-glutamate <=> N-Acetyl-L-glutamate (R13097, EC 5.1.1.25). Catalysed by L-Ala-D/L-Glu epimerase / N-acetyl-D-glutamate racemase: B1812_10390.
LL-2,6-Diaminoheptanedioate <=> meso-2,6-Diaminoheptanedioate (R02735, EC 5.1.1.7). Catalysed by diaminopimelate epimerase: B1812_00195.
meso-2,6-Diaminoheptanedioate => L-Lysine. meso-2,6-Diaminoheptanedioate <=> L-Lysine + CO2 (R00451, EC 4.1.1.20). Catalysed by diaminopimelate decarboxylase: B1812_04985.

The pathway described above: D-Amino acid metabolism - Methylocystis bryophila
KEGG pathway mbry00470
Class: Metabolism > Metabolism of other amino acids
